Photosynthesis > photophosphorylation > photosystem II > assembly and maintenance > Psb27 protein
Galdieria sulphuraria, MapMan bin assignment (Mercator4 X4, Ensembl Plants 39)

Identifier: 1.1.1.3.9
Parent bin: Photosynthesis > photophosphorylation > photosystem II > assembly and maintenance

Genes assigned to this bin (1):
- Gasu_35550 (photosystem II Psb27 protein)
